Propanoate degradation in Erwinia typographi

Class: Organic acid metabolism. Proteins placed by automatic annotation (unreviewed entries).

Member: aconitate hydratase (EC 4.2.1.3); 2-methylisocitrate dehydratase (EC 4.2.1.99). Genes: NG99_21505 (A0A0A3YNE1)
  citrate = D-threo-isocitrate [RHEA:10336]
  (2S,3R)-3-hydroxybutane-1,2,3-tricarboxylate = 2-methyl-cis-aconitate + H2O [RHEA:17941]
